MapMan bin: RNA biosynthesis > RNA polymerase I-dependent transcription > transcription initiation factor (CCG/MEE12)
Species: Daucus carota
Database: MapMan bin assignment (PLAZA 5.0)
Identifier: 15.2.3
Parent bin: RNA biosynthesis > RNA polymerase I-dependent transcription

Genes assigned to this bin (1):
- DCAR_007151
